MapMan bin: RNA processing > RNA surveillance > exosome complex > associated co-factor activities > RNA degradation surveillance factor (SOP1)
Species: Salvia bowleyana
Database: MapMan bin assignment (PLAZA 5.0)
Identifier: 16.4.1.2.4
Parent bin: RNA processing > RNA surveillance > exosome complex > associated co-factor activities

Genes assigned to this bin (2):
- SalBow7G1767
- SalBow7G2018
